EMBL GEMs Thalassotalea crassostreae LPB0090, a genome-scale metabolic model of Thalassotalea crassostreae LPB0090: subsystems with one or two reactions
The model file names no subsystems; reactions are grouped by the subsystem or pathway that their identifiers have in BiGG, VMH, KEGG or MetaCyc, so a group may be only a fragment of its pathway.

Benzoate degradation
1. 3-oxoadipyl-CoA thiolase, EC 2.3.1.174
   CoA + 3-Oxoadipyl-CoA => Acetyl-CoA + Succinyl-CoA  (cytosol)
   Genes: WP_068545401.1

Urea cycle and metabolism of amino groups
1. 4-Aminobutyraldehyde:NAD+ oxidoreductase, EC 1.2.1.3
   4-Aminobutanal + H2O + NADP+ => 4-Aminobutanoate + 2 H+ + NADPH  (cytosol)
   Genes: WP_068547125.1

Pentose and glucuronate interconversions
1. Alpha-N-arabinofuranosidase
   2 H2O + Alpha-L-Arabinan (3 subunits) => 3 L-Arabinose  (extracellular space)
   Genes: WP_068546841.1

Vitamins and Cofactor Biosynthesis
1. Acyl Carrier Protein Synthase, EC 3.6.1.-
   CoA + H2O => 2 H+ + Pantetheine 4'-phosphate + Adenosine 3',5'-bisphosphate  (cytosol)
   Genes: WP_068545112.1

Coenzymes and prosthetic groups
1. 4 amino 5 hydroxymethyl 2 methylpyrimidine synthetase
   5-amino-1-(5-phospho-D-ribosyl)imidazole + H2O => 4-Amino-5-hydroxymethyl-2-methylpyrimidine + Glycolaldehyde + 0.5 O2 + Phosphate  (cytosol)

IMP Biosynthesis
1. Phosphoribosylaminoimidazole carboxylase, EC 4.1.1.21
   5-amino-1-(5-phospho-D-ribosyl)imidazole + CO2 <=> 5-amino-1-(5-phospho-D-ribosyl)imidazole-4-carboxylate + H+  (cytosol)
   Genes: WP_068547020.1 and WP_068547021.1

TCA cycle
1. Pyruvate dehydrogenase (dihydrolipoamide dehydrogenase) reversible, EC 1.8.1.4
   NAD+ + Dihydrolipoamide => H+ + NADH + Lipoamide  (cytosol)
2. Oxoglutarate dehydrogenase (lipoamide), EC 1.2.4.2
   2-Oxoglutarate + H+ + Lipoamide <=> CO2 + S Succinyldihydrolipoamide  (cytosol)

Stickland Reaction
1. D-alanine transaminase, EC 2.6.1.21
   2-Oxoglutarate + D-Alanine <=> D-Glutamate + Pyruvate  (cytosol)
   Genes: WP_068547506.1

Glycerolipid metabolism
1. Alcohol dehydrogenase  glycerol  NADP, EC 1.1.1.72
   D-Glyceraldehyde + H+ + NADPH => Glycerol + NADP+  (cytosol)
   Genes: WP_068545521.1
2. D-Glyceraldehyde dehydrogenase, EC 1.2.1.3
   D-Glyceraldehyde + H2O + NAD+ => (R)-Glycerate + 2 H+ + NADH  (cytosol)
   Genes: WP_068545665.1 or WP_068547125.1

1 2 Propanediol Catabolism
1. Alcohol dehydrogenase Propanal, EC 1.1.1.202
   H+ + NADH + Propanal <=> NAD+ + 1-Propanol  (cytosol)

Tryptophan metabolism
1. Aldehyde dehydrogenase (indole-3-acetaldehyde, NAD), EC 1.2.1.3
   H2O + NAD+ + Indole 3 acetaldehyde => 2 H+ + NADH + Indole 3 acetate  (cytosol)
   Genes: WP_068545665.1
2. Tryptophan transaminase, EC 2.6.1.27
   2-Oxoglutarate + L-Tryptophan <=> L-Glutamate + Indolepyruvate  (cytosol)
   Genes: WP_068547425.1 or WP_068547681.1

Urea cycle/amino group metabolism
1. Arginase, EC 3.5.3.1
   L-Arginine + H2O => Ornithine + Urea  (cytosol)
   Genes: WP_068546969.1

Glycine, serine and threonine metabolism
1. Betaine-aldehyde dehydrogenase, EC 1.2.1.8
   Betaine aldehyde + H2O + NAD+ => Glycine betaine + 2 H+ + NADH  (cytosol)
2. SER AL, EC 4.3.1.19
   L-Serine => H+ + Pyruvate + Ammonia  (cytosol)
   Genes: WP_068546265.1

Starch and sucrose metabolism
1. Beta-glucosidase, EC 3.2.1.74
   H2O + Cellobiose => 2 D-Glucose  (cytosol)
   Genes: WP_068544460.1 or WP_068544469.1

Other Amino Acid Metabolism
1. Choline dehydrogenase, EC 1.1.1.1
   Choline + NAD+ => Betaine aldehyde + H+ + NADH  (cytosol)
   Genes: WP_068544489.1 or WP_068546041.1

Other function
1. Choline dehydrogenase  FAD dependent, EC 1.1.99.1
   Choline + FAD => Betaine aldehyde + FADH2  (cytosol)
   Genes: WP_068544489.1

Alternate Carbon and Nitrogen source, Amines and Polyamines Metabolism
1. CHOLINE-SULFATASE-RXN, EC 3.1.6.6
   H2O + Choline sulfate => Choline + H+ + Sulfate  (cytosol)
   Genes: WP_082896997.1

cyanophycin metabolism
1. Cyanophycinase
   2 H2O + Cyanophycin (multi-Larginyl-poli [L--aspartic acid]) polimer (n+2) => L-Arginine + L-Aspartate + Cyanophycin (multi-Larginyl-poli [L--aspartic acid]) polimer (n)  (cytosol)
   Genes: WP_068546057.1
2. Cyanophycin sinthetase
   L-Arginine + L-Aspartate + 2 ATP + Cyanophycin (multi-Larginyl-poli [L--aspartic acid]) polimer (n) => 2 ADP + 2 H+ + 2 Phosphate + Cyanophycin (multi-Larginyl-poli [L--aspartic acid]) polimer (n+2)  (cytosol)
   Genes: WP_068546056.1

Folate biosynthesis
1. Dihydroneopterin aldolase
   Dihydroneopterin => Glycolaldehyde + 2 Amino 4 hydroxy 6 hydroxymethyl 7 8 dihydropteridine  (cytosol)
   Genes: WP_068544684.1
2. Dihydropteroate synthase
   4-Aminobenzoate + 2 Amino 4 hydroxy 6 hydroxymethyl 7 8 dihydropteridine => Dihydropteroate + H2O  (cytosol)
   Genes: WP_068545300.1

Riboflavin metabolism
1. GTP cyclohydrolase II
   GTP + 3 H2O => Formate + 2 H+ + Diphosphate + 2 5 Diamino 6 hydroxy 4 5 phosphoribosylamino pyrimidine  (cytosol)
   Genes: WP_068545599.1
2. Diaminohydroxyphosphoribosylaminopyrimidine deaminase
   H+ + H2O + 2 5 Diamino 6 hydroxy 4 5 phosphoribosylamino pyrimidine => 5-Amino-6-(5'-phosphoribosylamino)uracil + Ammonium  (cytosol)

Tetrahydrobiopterin
1. 6,7-dihydropteridine reductase, EC 1.5.1.34
   H+ + NADH + 6,7-Dihydrobiopterin => NAD+ + Tetrahydrobiopterin  (cytosol)

Valine, leucine and isoleucine degradation
1. 3-hydroxyacyl-CoA dehydratase (3-hydroxyisobutyryl-CoA) (mitochondria), EC 4.2.1.17
   H2O + 2-Methylprop-2-enoyl-CoA => (S)-3-Hydroxyisobutyryl-CoA  (cytosol)

Fructose and mannose metabolism
1. D Fructose 1 phosphate D glyceraldehyde 3 phosphate lyase, EC 4.1.2.13
   D-Fructose 1-phosphate <=> Dihydroxyacetone phosphate + D-Glyceraldehyde  (cytosol)
2. Mannose 1 phosphate guanylyltransferase, EC 2.7.7.13
   GTP + H+ + D-Mannose 1-phosphate => GDP-D-mannose + Diphosphate  (cytosol)
   Genes: WP_068544616.1 or WP_068547299.1

Methane metabolism
1. Formate dehydrogenase, EC 1.2.1.2
   Formate + NAD+ => CO2 + NADH  (cytosol)
   Genes: WP_068545996.1 and WP_068545997.1

Energy Metabolism
1. Quinon:iron(III) oxidoreductase
   2 Fe3+ [extracellular space] + Ubiquinol [cytosol] => 2 Fe2+ [extracellular space] + 2 H+ [extracellular space] + Ubiquinone [cytosol]
2. Flavodoxin : nadp reductase
   2 Flavodoxin reduced + H+ + NADH + 2 NADP+ <=> 2 Flavodoxin semi oxidized + NAD+ + 2 NADPH  (cytosol)

Photosynthesis
1. Ferredoxin---NADP+ reductase, EC 1.18.1.2
   H+ + NADP+ + 2 Reduced ferredoxin <=> NADPH + 2 Oxidized ferredoxin  (cytosol)

Putative Transporters
1. D-glucarate transport via proton symport, reversible
   D-Glucarate [extracellular space] + H+ [extracellular space] <=> D-Glucarate [cytosol] + H+ [cytosol]
   Genes: WP_068544344.1

Glucan Metabolism
1. Glucan hydrolysis by beta-1,4- and beta-1,3 glucosidase
   3 H2O + Beta-1,3/1,4-glucan (Barley, n=4, Glc beta1->3,4 Glc) => 4 D-Glucose  (cytosol)
   Genes: WP_068544275.1 or WP_068544460.1 or WP_068544469.1
2. Glucan hydrolysis by beta-1,4- and beta-1,3 glucosidase
   5 H2O + Beta-1,3/1,4-glucan (Barley, n=6, Glc beta1->3,4 Glc) => 6 D-Glucose  (cytosol)
   Genes: WP_068544275.1 or WP_068544460.1 or WP_068544469.1

Glyoxylate and dicarboxylate metabolism
1. Glycolate oxidase, EC 1.1.3.15
   Glycolate + O2 => Glyoxylate + Hydrogen peroxide  (cytosol)
   Genes: WP_068546318.1
2. Glyoxylate oxidase
   Glyoxylate + H2O + NAD+ => 2 H+ + NADH + Oxalate  (cytosol)
   Genes: WP_068547125.1

Glyoxylate Metabolism
1. Glycerate kinase, EC 2.7.1.31
   ATP + (R)-Glycerate => 3-Phospho-D-glycerate + ADP + H+  (cytosol)
   Genes: WP_068546237.1

Calvin cycle/Pentose phosphate pathway
1. Glyoxalase I; Ni-dependent, EC 4.4.1.5
   (R)-S-Lactoylglutathione <=> Reduced glutathione + Methylglyoxal  (cytosol)
   Genes: WP_068546591.1

Glutathione metabolism
1. Glutathione peridoxase, EC 1.11.1.9
   2 Reduced glutathione + Hydrogen peroxide => Oxidized glutathione + 2 H2O  (cytosol)
   Genes: WP_068546007.1 or WP_068547571.1
2. Glutathione hydralase (periplasmic), EC 3.4.19, 3.4.19.13
   Reduced glutathione + H2O => Cys-Gly + L-Glutamate  (cytosol)

Butanoate metabolism
1. HCO3 equilibration reaction, EC 4.2.1.1
   CO2 + H2O <=> H+ + Bicarbonate  (cytosol)
   Genes: WP_068547851.1 (can also be spontaneous)

Terpenoid backbone biosynthesis
1. Hydroxymethylglutaryl-CoA lyase, EC 4.1.3.4
   Hydroxymethylglutaryl CoA => Acetoacetate + Acetyl-CoA  (cytosol)
   Genes: WP_068546932.1

Central Metabolism
1. Inositol 2-dehydrogenase, EC 1.1.1.18
   Myo-Inositol + NAD+ => H+ + NADH + 2-Inosose  (cytosol)
   Genes: WP_068545529.1
2. 3-oxoacid CoA-transferase (Succinyl-CoA: acetoacetate), EC 2.8.3.5
   Acetoacetate + Succinyl-CoA => Acetoacetyl-CoA + Succinate  (cytosol)
   Genes: WP_068544438.1 or WP_068545403.1 or (WP_068544438.1 and WP_068545403.1)

Channel-type facilitator
1. Potassium transport out via proton antiport
   Potassium [cytosol] + H+ [extracellular space] => H+ [cytosol] + Potassium [extracellular space]
   Genes: WP_068546984.1 or WP_068546985.1

Laminarine Metabolism
1. Laminaribiase
   H2O + Laminaribiose => 2 D-Glucose  (cytosol)
   Genes: WP_068544460.1 or WP_068544469.1
2. Laminarinase (extracellular)
   14 H2O + Laminarin (n=30 repeat units, beta -1,3 glc) => 15 Laminaribiose  (extracellular space)
   Genes: WP_068544275.1

Nucleotide Metabolism
1. 5-Methylcytosine aminohydrolase, EC 3.5.4.1
   H+ + H2O + 5-Methylcytosine <=> Ammonium + Thymine  (cytosol)
   Genes: WP_068546797.1

Polyprenyl Metabolism
1. 2C-methyl-D-erythritol 2,4 cyclodiphosphate dehydratase
   2-C-methyl-D-erythritol 2,4-cyclodiphosphate + H+ => 1-hydroxy-2-methyl-2-(E)-butenyl 4-diphosphate + H2O  (cytosol)
   Genes: WP_068546129.1

Inositol phosphate metabolism
1. Myo Inositol 1 phosphate synthase, EC 5.5.1.4
   D-Glucose 6-phosphate => 1D-myo-Inositol 1-phosphate  (cytosol)
   Genes: WP_068547201.1

Propanoate metabolism
1. (S)-Methylmalonate semialdehyde:NAD+ oxidoreductase (CoA-propanoylating), EC 1.2.1.27
   CoA + NAD+ + (S)-Methylmalonate semialdehyde => CO2 + NADH + Propanoyl-CoA  (cytosol)
   Genes: WP_068544591.1

Oxidoreduction of electron transfer metabolites
1. NADH dehydrogenase (ubiquinone-8 & 3.5 protons), EC 1.6.5.3
   4.5 H+ [cytosol] + NADH [cytosol] + Ubiquinone-8 [cytosol] => NAD+ [cytosol] + Ubiquinol-8 [cytosol] + 3.5 H+ [extracellular space]
   Genes: WP_068547472.1 and WP_068547473.1 and WP_068547475.1 and WP_068547477.1 and WP_068547478.1 and WP_068547481.1 and WP_068547535.1 and WP_068547536.1 and WP_068547538.1 and WP_082897247.1 and WP_082897248.1 and WP_082897251.1 and WP_082897252.1
2. Succinyl-coA reductase (NADPH), EC 1.2.1.76
   H+ + NADPH + Succinyl-CoA <=> CoA + NADP+ + Succinic semialdehyde  (cytosol)
   Genes: WP_068547421.1

Other
1. Ammomnium proton dissociation
   H+ + Ammonia <=> Ammonium  (cytosol)
   Genes: none (spontaneous)

Biomass and maintenance functions
1. Nucleoside-triphosphatase (ATP), EC 3.6.4.9
   ATP + H2O => ADP + H+ + Phosphate  (cytosol)
   Genes: WP_068545299.1 or WP_068545594.1 or WP_068545643.1 or WP_068546216.1
2. ATP maintenance requirement, EC 3.6.1.15, 3.6.1.3, 3.6.1.5
   ATP + H2O => ADP + H+ + Phosphate  (cytosol)
   Genes: none (spontaneous)

Nitrite metabolism
1. NTRARz
   Nitrate + Reduced thioredoxin => H2O + Nitrite + Oxidized thioredoxin  (cytosol)
   Genes: WP_068545275.1

Aromatic Acid Breakdown
1. Phenylacetic acid transport via outer membrane porin
   Phenylacetic acid [extracellular space] <=> Phenylacetic acid [periplasm]
   Genes: WP_068546141.1

Gluconeogenesis
1. Pyruvate dehydrogenase (lipoamide), EC 1.2.4.1
   H+ + Pyruvate + Lipoamide => CO2 + S-Acetyldihydrolipoamide  (cytosol)
   Genes: WP_068544835.1
2. Pyruvate dehydrogenase (dihydrolipoamide) reversible, EC 2.3.1.12
   CoA + S-Acetyldihydrolipoamide <=> Acetyl-CoA + Dihydrolipoamide  (cytosol)
   Genes: WP_068545129.1

Homogentisate Pathway
1. L-Phenylalanine,tetrahydrobiopterin:oxygen oxidoreductase (4-hydroxylating) Phenylalanine, tyrosine and tryptophan biosynthesis EC:1.14.16.1
   O2 + L-Phenylalanine + Tetrahydrobiopterin => H2O + L-Tyrosine + 6,7-Dihydrobiopterin  (cytosol)
   Genes: WP_068546795.1

Respiration
1. Polyphosphate kinase
   ATP + Diphosphate => ADP + Inorganic triphosphate  (cytosol)
   Genes: WP_068546564.1
2. Polyphosphate kinase
   ATP + Phosphate => ADP + Diphosphate  (cytosol)
   Genes: WP_068546564.1

Vitamin B6 metabolism
1. Pyridoxine oxidase, EC 1.4.3.5
   O2 + Pyridoxine => Hydrogen peroxide + Pyridoxal  (cytosol)
   Genes: WP_068546059.1

Pyridoxine Metabolism
1. Pyridoxal oxidase, EC 1.4.3.5
   2 Hydrogen peroxide + Pyridoxamine => 2 H2O + Ammonium + 0.5 O2 + Pyridoxal  (cytosol)
   Genes: WP_068546059.1

Secondary transporters
1. D sorbitol transport in via proton symport
   H+ [extracellular space] + D-Sorbitol [extracellular space] => H+ [cytosol] + D-Sorbitol [cytosol]
   Genes: WP_068546704.1

Phosphate and sulfur
1. Sulfite reductase  NADPH2, EC 1.8.1.2
   4 H+ + 3 NADPH + Sulfite => 3 H2O + Hydrogen sulfide + 3 NADP+  (cytosol)
   Genes: WP_068547169.1 or WP_068547170.1

Cofactor and Prosthetic Group Metabolism
1. Hydrogen peroxide reductase (thioredoxin), EC 1.11.1.16
   Hydrogen peroxide + Reduced thioredoxin => 2 H2O + Oxidized thioredoxin  (cytosol)
   Genes: WP_068545499.1 and WP_068546212.1

Nucleotide interconversion
1. TMDSf, EC 2.1.1.45
   DUMP + Reduced FMN + 5,10-Methylenetetrahydrofolate => DTMP + FMN + 5,6,7,8-Tetrahydrofolate  (cytosol)

Aminosugar metabolism
1. UDP-N-acetyl-D-glucosamine 2-epimerase (Hydrolysis), EC 5.1.3.7
   H2O + UDP-N-acetyl-D-glucosamine => N-Acetyl-D-mannosamine + H+ + UDP  (cytosol)
   Genes: WP_068547303.1